Fatty acid beta-oxidation in Bordetella genomosp. 9

Class: Lipid metabolism. Proteins placed by automatic annotation (unreviewed entries).

Member: 3-hydroxyacyl-CoA dehydrogenase (EC 1.1.1.35). Genes: CAL13_20250 (A0A1W6Z524), CAL26_26195 (A0A261R7G1)
  a (3S)-3-hydroxyacyl-CoA + NAD(+) = a 3-oxoacyl-CoA + NADH + H(+) [RHEA:22432]
